Biotin metabolism - Xiphophorus hellerii (green swordtail)
KEGG pathway xhe00780
Organism: Xiphophorus hellerii (green swordtail) (Eukaryotes > Animals > Fishes > other Teleostei)
Genes are placed on KEGG's reference pathway by orthology. The organism may not use every step.
Class: Metabolism > Metabolism of cofactors and vitamins

Biotin (vitamin H or vitamin B7) is the essential cofactor of biotin-dependent carboxylases, such as pyruvate carboxylase and acetyl-CoA carboxylase. Mammals cannot synthesize biotin, while in bacteria, fungi, and plants it is synthesized from pimelate thioester through different pathways. In E. coli and many organisms, pimelate thioester is derived from malonyl-ACP. The pathway starts with the methylation to malonyl-ACP methyl ester, followed by the fatty acid chain elongation cycle to form pimeloyl-ACP methyl ester, which is then demethylated to form pimeloyl-ACP. Pimeloyl-ACP is converted to biotin through the final four steps in the biotin bicyclic ring assembly, which are conserved among biotin-producing organisms. In B. subtilis, biotin is derived from pimeloyl-ACP formed by oxidative cleavage of long-chain acyl-ACPs. Some bacteria synthesize biotin from pimeloyl-CoA derived from pimelate. Biotin is covalently attached to biotin-dependent carboxylase by biotin protein ligase, also known as holocarboxylase synthase in mammals, to form an active holocarboxylase. After degradation of the biotinylated carboxylase into biocytin, it is further degraded by biotinidase to release free biotin, which is recycled in holocarboxylase synthesis. Biotin is catabolized by beta-oxidation of the valeric acid side chain or oxidation of sulfur in the heterocyclic ring.

Reactions:
  Malonyl-[acp] methyl ester => 3-Ketoglutaryl-[acp] methyl ester. Malonyl-[acp] methyl ester + Malonyl-[acyl-carrier protein] <=> 3-Ketoglutaryl-[acp] methyl ester + CO2 + Acyl-carrier protein (R10115, EC 2.3.1.179). Catalysed by 3-oxoacyl-[acyl-carrier-protein] synthase II: oxsm (116730524).
  Glutaryl-[acp] methyl ester => 3-Ketopimeloyl-[acp] methyl ester. Glutaryl-[acp] methyl ester + Malonyl-[acyl-carrier protein] <=> 3-Ketopimeloyl-[acp] methyl ester + CO2 + Acyl-carrier protein (R10119, EC 2.3.1.179). Catalysed by 3-oxoacyl-[acyl-carrier-protein] synthase II: oxsm.
  Biotin => Biotinyl-5'-AMP. ATP + Biotin <=> Diphosphate + Biotinyl-5'-AMP (R01074, EC 6.3.4.10, 6.3.4.11, 6.3.4.15, 6.3.4.9). Catalysed by biotin---protein ligase: hlcs (116727964).
  Biotinyl-5'-AMP => Holo-[carboxylase]. Biotinyl-5'-AMP + Apo-[carboxylase] <=> AMP + Holo-[carboxylase] (R05145, EC 6.3.4.10, 6.3.4.11, 6.3.4.15, 6.3.4.9). Catalysed by biotin---protein ligase: hlcs.
  Biocytin => L-Lysine + Biotin. Biocytin + H2O <=> Biotin + L-Lysine (R01077, EC 3.5.1.12). Catalysed by biotinidase: btd (116731274).
